Organism: Anthoscopus minutus. Proteins placed by automatic annotation (unreviewed entries).

Member: aminocarboxymuconate-semialdehyde decarboxylase (EC 4.1.1.45). Genes: Acmsd (ANTMIN_R06526, A0A7L2ERB4)
  (2Z,4Z)-2-amino-3-carboxymuconate 6-semialdehyde + H(+) = 2-aminomuconate 6-semialdehyde + CO2 [RHEA:16557]

Pathway: quinolate metabolism (secondary metabolite metabolism) in Anthoscopus minutus.
